Ligand: S100A7
Organism: Pan troglodytes

Receptors in cell-cell communication lists:
- AGER: listed by ConnectomeDB2025; inferred from the human pair; PMID 22783409